MapMan bin: Protein biosynthesis > organelle machinery > mitochondrial ribosome > large ribosomal subunit proteome > component mtRPL23
Species: Oryza sativa Kitaake
Database: MapMan bin assignment (PLAZA 5.0)
Identifier: 17.7.1.1.22
Parent bin: Protein biosynthesis > organelle machinery > mitochondrial ribosome > large ribosomal subunit proteome

Genes assigned to this bin (1):
- OsKitaake07g114000
